Alternate Carbon Metabolism in Belnapia moabensis DSM 16746
Subsystem of EMBL GEMs Belnapia moabensis DSM 16746, a genome-scale metabolic model of Belnapia moabensis DSM 16746. It holds 104 reactions and 104 genes.
The model file names no subsystems; reactions are grouped by the subsystem or pathway that their identifiers have in BiGG, VMH, KEGG or MetaCyc, so a group may be only a fragment of its pathway.

1. 2-dehydro-D-gluconate reductase (NADH)
   H+ + NADH + 2-Dehydro-D-gluconate -> D-Gluconate + NAD+  (cytosol)
   Genes: WP_043339072.1 or WP_052389629.1

2. 5-dehydro-D-gluconate reductase, EC 1.1.1.69
   5-Dehydro-D-gluconate + H+ + NADPH <-> D-Gluconate + NADP+  (cytosol)
   Genes: WP_043341518.1

3. Gluconokinase, EC 2.7.1.12
   ATP + D-Gluconate -> 6-Phospho-D-gluconate + ADP + H+  (cytosol)
   Genes: WP_043340998.1

4. 2-dehydro-D-gluconate reductase (NADPH), EC 1.1.1.215
   H+ + NADPH + 2-Dehydro-D-gluconate -> D-Gluconate + NADP+  (cytosol)
   Genes: WP_043339072.1 or WP_052389629.1

5. 2hh24dd hydratase
   H2O + 2-Hydroxyhepta-2-4-dienedioate -> 2,4-Dihydroxyhept-2-enedioate  (cytosol)
   Genes: WP_043342694.1

6. 2,4-dihydroxyhept-2-ene-1,7-dioic acid aldolase, EC 4.1.2.52
   2,4-Dihydroxyhept-2-enedioate -> Pyruvate + Succinic semialdehyde  (cytosol)
   Genes: WP_043337841.1 or (WP_043337841.1 and WP_084112938.1)

7. 2-dehydro-3-deoxy-6-phosphogalactonate aldolase, EC 4.1.2.55
   2-Dehydro-3-deoxy-D-galactonate 6-phosphate <-> Glyceraldehyde 3-phosphate + Pyruvate  (cytosol)
   Genes: WP_043343530.1

8. Methylisocitrate lyase, EC 4.1.3.30
   Methylisocitrate <-> Pyruvate + Succinate  (cytosol)
   Genes: WP_043335291.1 or WP_043335410.1

9. 3-(3-hydroxy-phenyl)propionate hydroxylase, EC 1.14.13.127
   3-(3-hydroxy-phenyl)propionate + H+ + NADH + O2 -> 3-(2,3-Dihydroxyphenyl)propanoate + H2O + NAD+  (cytosol)
   Genes: WP_043339002.1

10. 2,3-dihydroxypheylpropionate 1,2-dioxygenase, EC 1.13.11.16
   3-(2,3-Dihydroxyphenyl)propanoate + O2 -> H+ + 2-Hydroxy-6-oxonona-2,4-diene-1,9-dioate  (cytosol)

11. 2-hydroxy-6-ketonona-2,4-dienedioic acid hydrolase, EC 3.7.1.14
   H2O + 2-Hydroxy-6-oxonona-2,4-diene-1,9-dioate -> H+ + 2-Oxopent-4-enoate + Succinate  (cytosol)
   Genes: WP_043334486.1

12. 2-oxopent-4-enoate hydratase, EC 4.2.1.80
   H2O + 2-Oxopent-4-enoate -> 4-Hydroxy-2-oxopentanoate  (cytosol)
   Genes: WP_043337799.1 or WP_043340281.1 or WP_043342694.1

13. 4-hydroxy-2-oxopentanoate aldolase, EC 4.1.3.39
   4-Hydroxy-2-oxopentanoate -> Acetaldehyde + Pyruvate  (cytosol)

14. Aldehyde dehydrogenase (acetaldehyde, NAD), EC 1.2.1.5
   Acetaldehyde + H2O + NAD+ -> Acetate + 2 H+ + NADH  (cytosol)
   Genes: WP_084112273.1

15. Arabinose-5-phosphate isomerase, EC 5.3.1.13
   D-Ribulose 5-phosphate <-> D-Arabinose 5-phosphate  (cytosol)
   Genes: WP_052388682.1

16. Acetate-CoA ligase (ADP-forming), EC 6.2.1.13
   ATP + CoA + Propionate (n-C3:0) -> ADP + Phosphate + Propanoyl-CoA  (cytosol)
   Genes: WP_043336784.1

17. Pyruvate synthase
   2-Oxobutanoate + CoA + Ferredoxin (oxidized form 4:2) <-> CO2 + H+ + Propanoyl-CoA + Ferredoxin (reduced form 4:2)  (cytosol)

18. 3-methyl-2-oxopentanoate dehydrogenase (ferredoxin)
   (S)-3-Methyl-2-oxopentanoate + CoA + Ferredoxin (oxidized form 4:2) <-> CO2 + H+ + 2-Methylbutanoyl-CoA + Ferredoxin (reduced form 4:2)  (cytosol)

19. N-acetylmuramate 6-phosphate hydrolase, EC 4.2.1.126
   N-acetylmuramate 6-phosphate + H2O -> N-Acetyl-D-glucosamine 6-phosphate + D-Lactate  (cytosol)

20. N-acetylmannosamine 6-phosphate epimerase, EC 5.1.3.9
   N-Acetyl-D-mannosamine 6-phosphate <-> N-Acetyl-D-glucosamine 6-phosphate  (cytosol)

21. Alcohol dehydrogenase (methanol), EC 1.1.1.244
   Methanol + NAD+ <-> Formaldehyde + H+ + NADH  (cytosol)
   Genes: WP_043334877.1

22. Alcohol dehydrogenase (glycerol), EC 1.1.1.72
   D-Glyceraldehyde + H+ + NADH <-> Glycerol + NAD+  (cytosol)
   Genes: WP_043334877.1 or WP_043335390.1

23. Glycerol kinase, EC 2.7.1.30
   ATP + Glycerol -> ADP + Glycerol 3-phosphate + H+  (cytosol)
   Genes: WP_043339450.1

24. Glycerol-3-phosphate dehydrogenase (NADP), EC 1.1.1.94
   Glycerol 3-phosphate + NADP+ <-> Dihydroxyacetone phosphate + H+ + NADPH  (cytosol)
   Genes: WP_043334468.1

25. Alkaline phosphatase, EC 3.1.3.2
   Dihydroxyacetone phosphate + H2O -> Dihydroxyacetone + Phosphate  (cytosol)
   Genes: WP_052389783.1 or WP_084113132.1

26. Alcohol dehydrogenase (butanol), EC 1.1.1, 1.1.1.-
   NAD+ + Butanol <-> Butanal + H+ + NADH  (cytosol)
   Genes: WP_043334877.1

27. Aldehyde dehydrogenase (butanal, NAD)
   Butanal + H2O + NAD+ -> Butyrate (n-C4:0) + 2 H+ + NADH  (cytosol)
   Genes: WP_084112273.1

28. Aldehyde dehydrogenase (phenylacetaldehyde, NAD), EC 1.2.1.5
   H2O + NAD+ + Phenylacetaldehyde <-> 2 H+ + NADH + Phenylacetic acid  (cytosol)
   Genes: WP_084112273.1

29. Phenylacetate-CoA ligase, EC 6.2.1.30
   ATP + CoA + Phenylacetic acid -> AMP + Phenylacetyl-CoA + Diphosphate  (cytosol)
   Genes: WP_043339680.1

30. Ring 1,2-phenylacetyl-CoA epoxidase (NADPH)
   H+ + NADPH + O2 + Phenylacetyl-CoA -> H2O + NADP+ + Ring 1,2-epoxyphenylacetyl-CoA  (cytosol)

31. Ring 1,2-epoxyphenylacetyl-CoA isomerase (oxepin-CoA forming)
   Ring 1,2-epoxyphenylacetyl-CoA <-> 2-oxepin-2(3H)-ylideneacetyl-CoA  (cytosol)
   Genes: WP_043337509.1

32. Oxepin-CoA hydrolase/ 3-oxo-5,6-dehydrosuberyl-CoA semialdehyde dehydrogenase (NADP+)
   2-oxepin-2(3H)-ylideneacetyl-CoA + 2 H2O + NADP+ -> 3-oxo-5,6-dehydrosuberyl-CoA + 2 H+ + NADPH  (cytosol)
   Genes: WP_043342539.1

33. 3-oxo-5,6-dehydrosuberyl-CoA thiolase, EC 2.3.1.223
   3-oxo-5,6-dehydrosuberyl-CoA + CoA -> 2,3-dehydroadipyl-CoA + Acetyl-CoA  (cytosol)

34. 2,3-dehydroadipyl-CoA hydratase, EC 4.2.1.17
   2,3-dehydroadipyl-CoA + H2O <-> (3S)-3-Hydroxyadipyl-CoA  (cytosol)
   Genes: WP_043339762.1 or WP_043343707.1

35. 3-hydroxyadipyl-CoA dehydrogenase (NAD+), EC 1.1.1.35
   (3S)-3-Hydroxyadipyl-CoA + NAD+ <-> H+ + NADH + 3-Oxoadipyl-CoA  (cytosol)
   Genes: WP_043337675.1 or WP_043340539.1

36. Allantoate amidohydrolase, EC 3.5.3.9
   Allantoate + 2 H+ + 2 H2O -> CO2 + 2 Ammonium + (-)-Ureidoglycolate  (cytosol)
   Genes: WP_043335680.1 or WP_043337887.1

37. N-acetyl-D-mannosamine kinase, EC 2.7.1.60
   N-Acetyl-D-mannosamine + ATP -> N-Acetyl-D-mannosamine 6-phosphate + ADP + H+  (cytosol)
   Genes: WP_052389497.1

38. L-fucose isomerase, EC 5.3.1.3
   D Arabinose <-> D-Ribulose  (cytosol)
   Genes: WP_043336751.1

39. Arginine deiminase, EC 3.5.3.6
   L-Arginine + H2O -> L-Citrulline + Ammonium  (cytosol)
   Genes: WP_043337840.1

40. 3,5-cyclic-nucleotide phosphodiesterase
   H2O + Cyclic diguanosine monophosphate -> H+ + 5-Phosphoguanylyl(3->5)guanosine  (cytosol)
   Genes: WP_043335376.1 or WP_043337676.1 or WP_043338340.1 or WP_043339974.1 or WP_084112743.1 or WP_084113017.1

41. Deoxyribokinase, EC 2.7.1.15
   ATP + Deoxyribose -> 2-Deoxy-D-ribose 5-phosphate + ADP + H+  (cytosol)
   Genes: WP_043341788.1

42. Deoxyribose-phosphate aldolase, EC 4.1.2.4
   2-Deoxy-D-ribose 5-phosphate -> Acetaldehyde + Glyceraldehyde 3-phosphate  (cytosol)
   Genes: WP_043341784.1

43. Phosphopentomutase 2 (deoxyribose), EC 5.4.2.7
   2-Deoxy-D-ribose 1-phosphate <-> 2-Deoxy-D-ribose 5-phosphate  (cytosol)
   Genes: WP_043342967.1

44. D(-)-tartrate dehydratase, EC 4.2.1.81
   D-tartrate -> H2O + Oxaloacetate  (cytosol)
   Genes: WP_084112566.1

45. Formyl-CoA Transferase, EC 2.8.3.16
   Formyl-CoA + Oxalate <-> Formate + Oxalyl-CoA  (cytosol)
   Genes: WP_043335340.1 or WP_052389187.1

46. Fructose-1-phosphate kinase, EC 2.7.1.56
   ATP + D-Fructose 1-phosphate -> ADP + D-Fructose 1,6-bisphosphate + H+  (cytosol)
   Genes: WP_043342060.1

47. Glycerol-2-phosphate phosphatase, EC 3.1.3.19
   Glycerol 2-phosphate + H2O -> Glycerol + Phosphate  (cytosol)
   Genes: WP_043340828.1

48. Galactarate dehydratase, EC 4.2.1.42
   D-Galactarate -> 5-Dehydro-4-deoxy-D-glucarate + H2O  (cytosol)
   Genes: WP_043340484.1

49. 5-dehydro-4-deoxyglucarate aldolase, EC 4.1.2.20
   5-Dehydro-4-deoxy-D-glucarate -> 2-Hydroxy-3-oxopropanoate + Pyruvate  (cytosol)
   Genes: WP_043337841.1 or WP_084112666.1

50. Hydroxypyruvate isomerase, EC 5.3.1.22
   Hydroxypyruvate <-> 2-Hydroxy-3-oxopropanoate  (cytosol)
   Genes: WP_043336048.1

51. Tartronate semialdehyde reductase, EC 1.1.1.60
   2-Hydroxy-3-oxopropanoate + H+ + NADH <-> (R)-Glycerate + NAD+  (cytosol)
   Genes: WP_043335773.1 or WP_043336046.1 or WP_043337277.1 or WP_084112442.1

52. Galactonate dehydratase, EC 4.2.1.6
   D-Galactonate -> 2-Dehydro-3-deoxy-D-galactonate + H2O  (cytosol)
   Genes: WP_043342997.1 or WP_043343530.1

53. 2-dehydro-3-deoxygalactonokinase, EC 2.7.1.58
   2-Dehydro-3-deoxy-D-galactonate + ATP -> 2-Dehydro-3-deoxy-D-galactonate 6-phosphate + ADP + H+  (cytosol)
   Genes: WP_043343528.1

54. L-gulonate reductase, EC 1.1.1.380
   2 NAD+ + L-gulonate -> D-Fructuronate + 2 NADH  (cytosol)

55. Mannonate oxidoreductase, EC 1.1.1.57
   D-Mannonate + NAD+ <-> D-Fructuronate + H+ + NADH  (cytosol)
   Genes: WP_043337609.1

56. Hydroxypyruvate reductase (NADH), EC 1.1.1.81
   H+ + Hydroxypyruvate + NADH -> (R)-Glycerate + NAD+  (cytosol)
   Genes: WP_043336651.1 or WP_043337308.1 or WP_043337695.1 or WP_043339072.1 or WP_043339861.1 or WP_043340076.1 or WP_052389629.1

57. Hydroxypyruvate reductase (NADPH), EC 1.1.1.81
   H+ + Hydroxypyruvate + NADPH -> (R)-Glycerate + NADP+  (cytosol)
   Genes: WP_043337695.1 or WP_043339072.1 or WP_043339861.1 or WP_043340076.1 or WP_052389629.1

58. L-idonate 5-dehydrogenase, EC 1.1.1.366
   5-Dehydro-D-gluconate + H+ + NADH <-> L-Idonate + NAD+  (cytosol)
   Genes: WP_043341520.1

59. L-indonate 5-dehydrogenase (NADP), EC 1.1.1.264
   5-Dehydro-D-gluconate + H+ + NADPH -> L-Idonate + NADP+  (cytosol)
   Genes: WP_043341520.1

60. Ketoinositol reductase
   Myo-Inositol + NADP+ <-> H+ + NADPH + 2-Inosose  (cytosol)
   Genes: WP_043337221.1

61. Lactaldehyde dehydrogenase, EC 1.2.1.22
   H2O + L-Lactaldehyde + NAD+ -> 2 H+ + L-Lactate + NADH  (cytosol)
   Genes: WP_043334877.1 or WP_043335390.1 or WP_084112273.1

62. Lacaldehyde reductase (S-propane-1,2-diol forming), EC 1.1.1.77
   H+ + L-Lactaldehyde + NADH <-> (S)-Propane-1,2-diol + NAD+  (cytosol)
   Genes: WP_043334877.1

63. Malate decarboxylating oxidoreductase (decarboxylating), EC 1.1.1.83
   D-Malate + NAD+ -> CO2 + NADH + Pyruvate  (cytosol)
   Genes: WP_043335007.1 or WP_043338517.1

64. 2-methylcitrate dehydratase, EC 4.2.1.79
   2-Methylcitrate -> Cis-2-Methylaconitate + H2O  (cytosol)
   Genes: WP_043338547.1

65. 2-methylisocitrate dehydratase, EC 4.2.1.99
   Cis-2-Methylaconitate + H2O <-> Methylisocitrate  (cytosol)
   Genes: WP_043338060.1

66. Methylmalonyl-CoA mutase, EC 5.4.99.2
   Succinyl-CoA -> (R)-Methylmalonyl-CoA  (cytosol)
   Genes: WP_052389403.1

67. Methylmalonyl-CoA epimerase, EC 5.1.99.1
   (R)-Methylmalonyl-CoA <-> (S)-Methylmalonyl-CoA  (cytosol)
   Genes: WP_043341415.1

68. D-mannonate hydrolyase, EC 4.2.1.8
   D-Mannonate -> 2-Dehydro-3-deoxy-D-gluconate + H2O  (cytosol)

69. Phosphoglycolate phosphatase, EC 3.1.3.18
   2-Phosphoglycolate + H2O -> Glycolate + Phosphate  (cytosol)
   Genes: WP_043342390.1 or WP_043344437.1 or WP_052389938.1

70. Glycolate oxidase
   Glycolate + Ubiquinone-8 -> Glyoxylate + Ubiquinol-8  (cytosol)
   Genes: (WP_043337708.1 and WP_043337709.1) or (WP_043337708.1 and WP_043337709.1 and WP_043337711.1)

71. Glycolate oxidase
   Glycolate + Menaquinone 8 -> Glyoxylate + Menaquinol 8  (cytosol)
   Genes: (WP_043337708.1 and WP_043337709.1) or (WP_043337708.1 and WP_043337709.1 and WP_043337711.1)

72. Glycolate oxidase
   2-Demethylmenaquinone 8 + Glycolate -> 2-Demethylmenaquinol 8 + Glyoxylate  (cytosol)
   Genes: (WP_043337708.1 and WP_043337709.1) or (WP_043337708.1 and WP_043337709.1 and WP_043337711.1)

73. Phosphoglucomutase, EC 5.4.2.5
   D-Glucose 1-phosphate <-> D-Glucose 6-phosphate  (cytosol)
   Genes: WP_043336972.1 or WP_043338578.1 or WP_043342713.1

74. Alpha,alpha-trehalose-phosphate synthase (UDP-forming), EC 2.4.1.15
   D-Glucose 6-phosphate + UDPglucose -> H+ + Alpha,alpha'-Trehalose 6-phosphate + UDP  (cytosol)
   Genes: WP_043336993.1

75. Trehalose-6-phosphate hydrolase, EC 3.2.1.93
   H2O + Alpha,alpha'-Trehalose 6-phosphate -> D-Glucose 6-phosphate + D-Glucose  (cytosol)
   Genes: WP_043345748.1 or WP_084112290.1

76. Trehalose-phosphatase, EC 3.1.3.12
   H2O + Alpha,alpha'-Trehalose 6-phosphate -> Phosphate + Trehalose  (cytosol)
   Genes: WP_043336990.1 or WP_043336993.1

77. Maltose trehalose isomerase, EC 5.4.99.16
   Trehalose <-> Maltose  (cytosol)
   Genes: WP_043335788.1

78. Amylomaltase (maltotriose), EC 2.4.1.25
   Maltose + Maltotriose -> D-Glucose + Maltotetraose  (cytosol)
   Genes: WP_084112886.1

79. Amylomaltase (maltotetraose), EC 2.4.1.25
   Maltose + Maltotetraose -> D-Glucose + Maltopentaose  (cytosol)
   Genes: WP_084112886.1

80. Amylomaltase (maltopentaose), EC 2.4.1.25
   Maltose + Maltopentaose -> D-Glucose + Maltohexaose  (cytosol)
   Genes: WP_084112886.1

81. Amylomaltase (maltohexaose), EC 2.4.1.25
   Maltose + Maltohexaose -> D-Glucose + Maltoheptaose  (cytosol)
   Genes: WP_084112886.1

82. Maltodextrin glucosidase (maltoheptaose), EC 3.2.1.20
   H2O + Maltoheptaose -> D-Glucose + Maltohexaose  (cytosol)
   Genes: WP_043345748.1

83. Maltodextrin glucosidase (maltohexaose), EC 3.2.1.20
   H2O + Maltohexaose -> D-Glucose + Maltopentaose  (cytosol)
   Genes: WP_043345748.1

84. Maltodextrin glucosidase (maltopentaose), EC 3.2.1.74
   H2O + Maltopentaose -> D-Glucose + Maltotetraose  (cytosol)
   Genes: WP_043345748.1

85. Maltodextrin glucosidase (maltotetraose)
   H2O + Maltotetraose -> D-Glucose + Maltotriose  (cytosol)
   Genes: WP_043345748.1

86. Maltodextrin glucosidase (maltotriose), EC 3.2.1.20
   H2O + Maltotriose -> D-Glucose + Maltose  (cytosol)
   Genes: WP_043345748.1

87. Maltooligosyltrehalose synthase (maltotetraose)
   Maltotetraose -> Maltosyltrehalose  (cytosol)
   Genes: WP_043342354.1

88. Maltooligosyltrehalose trehalohydrolase (maltosyltrehalose)
   H2O + Maltosyltrehalose -> Maltose + Trehalose  (cytosol)
   Genes: WP_084112886.1

89. Maltooligosyltrehalose synthase (maltopentaose)
   Maltopentaose -> Maltotriosyltrehalose  (cytosol)
   Genes: WP_043342354.1

90. Maltooligosyltrehalose trehalohydrolase (maltotriosyltrehalose)
   H2O + Maltotriosyltrehalose -> Maltotriose + Trehalose  (cytosol)
   Genes: WP_084112886.1

91. Maltooligosyltrehalose synthase (maltohexaose)
   Maltohexaose -> Maltotetraosyltrehalose  (cytosol)
   Genes: WP_043342354.1

92. Maltooligosyltrehalose trehalohydrolase (maltotetraosyltrehalose)
   H2O + Maltotetraosyltrehalose -> Maltotetraose + Trehalose  (cytosol)
   Genes: WP_084112886.1

93. Maltooligosyltrehalose synthase (maltoheptaose)
   Maltoheptaose -> Maltopentaosyltrehalose  (cytosol)
   Genes: WP_043342354.1

94. Maltooligosyltrehalose trehalohydrolase (maltopentaosyltrehalose)
   H2O + Maltopentaosyltrehalose -> Maltopentaose + Trehalose  (cytosol)
   Genes: WP_084112886.1

95. Phosphomannomutase, EC 5.4.2.8
   D-Mannose 1-phosphate <-> D-Mannose 6-phosphate  (cytosol)
   Genes: WP_043340135.1

96. Phosphopentomutase, EC 5.4.2, 5.4.2.2, 5.4.2.7
   Alpha-D-Ribose 1-phosphate <-> Alpha-D-Ribose 5-phosphate  (cytosol)
   Genes: WP_043337313.1 or WP_043342967.1

97. Ribokinase, EC 2.7.1.15
   ATP + D-Ribose -> ADP + H+ + Alpha-D-Ribose 5-phosphate  (cytosol)
   Genes: WP_043341077.1 or WP_052389434.1

98. Sucrose hydrolyzing enzyme, EC 3.2.1.48
   H2O + Sucrose -> D-Fructose + D-Glucose  (cytosol)
   Genes: WP_043345748.1

99. Hexokinase (D-fructose:ATP), EC 2.7.1.4
   ATP + D-Fructose -> ADP + D-Fructose 6-phosphate + H+  (cytosol)
   Genes: WP_043336141.1

100. Taurine dioxygenase, EC 1.14.11.17
   2-Oxoglutarate + O2 + Taurine -> Aminoacetaldehyde + CO2 + H+ + Sulfite + Succinate  (cytosol)
   Genes: WP_043336762.1 or WP_084112401.1

101. UDPglucose 4-epimerase, EC 5.1.3.2
   UDPglucose <-> UDPgalactose  (cytosol)
   Genes: WP_043336185.1 or WP_043340631.1 or WP_043341714.1 or WP_043342786.1 or WP_043342951.1 or WP_043342955.1

102. L-xylulokinase, EC 2.7.1.53
   ATP + L-Xylulose -> ADP + H+ + L-Xylulose 5-phosphate  (cytosol)

103. L-xylulose 5-phosphate 3-epimerase, EC 5.1.3.22
   L-Xylulose 5-phosphate -> L-Ribulose 5-phosphate  (cytosol)
   Genes: WP_043336190.1 or WP_043337162.1

104. L-ribulose-phosphate 4-epimerase, EC 5.1.3.4
   L-Ribulose 5-phosphate <-> D-Xylulose 5-phosphate  (cytosol)
   Genes: WP_043337162.1 or WP_043337430.1

Genes: WP_043339072.1, WP_052389629.1, WP_043342694.1, WP_043339002.1, WP_043341518.1, WP_052388682.1, WP_043336784.1, WP_043334877.1, WP_043335390.1, WP_084112273.1, WP_052389783.1, WP_084113132.1, WP_043335680.1, WP_043337887.1, WP_084112886.1, WP_052389497.1, WP_043336751.1, WP_043337840.1, WP_043335376.1, WP_043337676.1, WP_043338340.1, WP_043339974.1, WP_084112743.1, WP_084113017.1, WP_043343528.1, WP_043343530.1, WP_043339762.1, WP_043343707.1, WP_043337841.1, WP_084112938.1, WP_043341788.1, WP_043341784.1, WP_084112566.1, WP_043335340.1, WP_052389187.1, WP_043342060.1, WP_043340828.1, WP_043334468.1, WP_043340484.1, WP_043342997.1, WP_084112666.1, WP_043337708.1, WP_043337709.1, WP_043337711.1, WP_043339450.1, WP_043340998.1, WP_043337675.1, WP_043340539.1, WP_043336141.1, WP_043334486.1, WP_043336048.1, WP_043336651.1, WP_043337308.1, WP_043337695.1, WP_043339861.1, WP_043340076.1, WP_043341520.1, WP_043337221.1, WP_043335007.1, WP_043338517.1, WP_043337609.1, WP_043338547.1, WP_043335291.1, WP_043335410.1, WP_043338060.1, WP_043345748.1, WP_043341415.1, WP_052389403.1, WP_043342354.1, WP_043335788.1, WP_043337799.1, WP_043340281.1, WP_043342539.1, WP_043339680.1, WP_043342390.1, WP_043344437.1, WP_052389938.1, WP_043336972.1, WP_043338578.1, WP_043342713.1, WP_043340135.1, WP_043337313.1, WP_043342967.1, WP_043341077.1, WP_052389434.1, WP_043337162.1, WP_043337430.1, WP_043337509.1, WP_043336762.1, WP_084112401.1, WP_084112290.1, WP_043336990.1, WP_043336993.1, WP_043335773.1, WP_043336046.1, WP_043337277.1, WP_084112442.1, WP_043336185.1, WP_043340631.1, WP_043341714.1, WP_043342786.1, WP_043342951.1, WP_043342955.1, WP_043336190.1